Glycolysis in Tumebacillus avium

Class: Carbohydrate degradation. Proteins placed by automatic annotation (unreviewed entries).

Sub-pathway: D-glyceraldehyde 3-phosphate and glycerone phosphate from D-glucose
Step 2 of 4: glucose-6-phosphate isomerase (EC 5.3.1.9). Genes: pgi (CBW65_04340, A0A1Y0IJW0), pgi (CBW65_09300, A0A1Y0IMD4)
  alpha-D-glucose 6-phosphate = beta-D-fructose 6-phosphate [RHEA:11816]

Sub-pathway: D-glyceraldehyde 3-phosphate from glycerone phosphate
Step 1 of 1: triose-phosphate isomerase (EC 5.3.1.1). Genes: tpiA (CBW65_10975, A0A1Y0ILR7)
  D-glyceraldehyde 3-phosphate = dihydroxyacetone phosphate [RHEA:18585]

Sub-pathway: pyruvate from D-glyceraldehyde 3-phosphate
Step 2 of 5: phosphoglycerate kinase (EC 2.7.2.3). Genes: pgk (CBW65_10970, A0A1Y0ILS6)
  (2R)-3-phosphoglycerate + ATP = (2R)-3-phospho-glyceroyl phosphate + ADP [RHEA:14801]
Step 3 of 5: phosphoglycerate mutase (2,3-diphosphoglycerate-dependent) (EC 5.4.2.11); phosphoglycerate mutase (2,3-diphosphoglycerate-independent) (EC 5.4.2.12). Genes: gpmI (CBW65_10980, A0A1Y0IN48)
  (2R)-2-phosphoglycerate = (2R)-3-phosphoglycerate [RHEA:15901]
Step 4 of 5: phosphopyruvate hydratase (EC 4.2.1.11). Genes: eno (CBW65_10985, A0A1Y0IMJ7)
  (2R)-2-phosphoglycerate = phosphoenolpyruvate + H2O [RHEA:10164]
Step 5 of 5: pyruvate kinase (EC 2.7.1.40). Genes: CBW65_00690 (A0A1Y0IK11)
  pyruvate + ATP = phosphoenolpyruvate + ADP + H(+) [RHEA:18157]
